A KEGG organism pathway
Organism: Cellulophaga baltica NN016038 (Prokaryotes > Bacteria > Bacteroidota > Cellulophaga)
The steps and any description are KEGG's general ones. This genome's genes are matched to them by orthology.

Reaction sequence 1 (genes listed for only part of it):
1. Propanoyl-CoA => (S)-Methylmalonyl-CoA. Reaction R01859. No gene is listed for this step.
2. (S)-Methylmalonyl-CoA <=> (R)-Methylmalonyl-CoA. (R)-Methylmalonyl-CoA <=> (S)-Methylmalonyl-CoA (R02765, EC 5.1.99.1). Catalysed by methylmalonyl-CoA/ethylmalonyl-CoA epimerase: M667_04780.
3. (R)-Methylmalonyl-CoA <=> Succinyl-CoA (R00833, EC 5.4.99.2). Catalysed by methylmalonyl-CoA mutase: M667_11090, M667_11095.

Further reactions:
* Propanoyl-CoA <=> Propenoyl-CoA. Propanoyl-CoA + Oxygen <=> Propenoyl-CoA + Hydrogen peroxide (R12356, EC 1.3.3.6). Catalysed by acyl-CoA oxidase: M667_07620.
* (Z)-But-2-ene-1,2,3-tricarboxylate <=> (2S,3R)-3-Hydroxybutane-1,2,3-tricarboxylate. (2S,3R)-3-Hydroxybutane-1,2,3-tricarboxylate <=> (Z)-But-2-ene-1,2,3-tricarboxylate + H2O (R04425, EC 4.2.1.99). Catalysed by aconitate hydratase 2 / 2-methylisocitrate dehydratase: M667_09560.
* Propanoyl-CoA <=> Propionyladenylate. Propionyladenylate + CoA <=> AMP + Propanoyl-CoA (R00926, EC 6.2.1.1). Catalysed by acetyl-CoA synthetase: M667_13105, M667_00595.
* Propionyladenylate <=> Propanoate. ATP + Propanoate <=> Diphosphate + Propionyladenylate (R01354, EC 6.2.1.1). Catalysed by acetyl-CoA synthetase: M667_13105, M667_00595.
* Propanoyl phosphate <=> Propanoyl-CoA. Propanoyl-CoA + Orthophosphate <=> Propanoyl phosphate + CoA (R00921, EC 2.3.1.8). Catalysed by phosphate acetyltransferase: M667_11830.
* Thiamin diphosphate + 2-Oxobutanoate => 2-(alpha-Hydroxypropyl)thiamine diphosphate. 2-Oxobutanoate + Thiamin diphosphate <=> 2-(alpha-Hydroxypropyl)thiamine diphosphate + CO2 (R10996, EC 1.2.4.4). Catalysed by 2-oxoisovalerate dehydrogenase E1 component: M667_15670.
* 2-(alpha-Hydroxypropyl)thiamine diphosphate + Enzyme N6-(lipoyl)lysine <=> Enzyme N6-(S-propyldihydrolipoyl)lysine + Thiamin diphosphate (R10997, EC 1.2.4.4). Catalysed by 2-oxoisovalerate dehydrogenase E1 component: M667_15670.
* Enzyme N6-(dihydrolipoyl)lysine => Enzyme N6-(lipoyl)lysine. Enzyme N6-(dihydrolipoyl)lysine + NAD+ <=> Enzyme N6-(lipoyl)lysine + NADH + H+ (R07618, EC 1.8.1.4). Catalysed by dihydrolipoyl dehydrogenase: M667_11300, M667_14840.
* Propanoate <=> Propanoyl phosphate. ATP + Propanoate <=> ADP + Propanoyl phosphate (R01353, EC 2.7.2.1). Catalysed by acetate kinase: M667_11825.
* Acetyl-CoA => Malonyl-CoA. ATP + Acetyl-CoA + HCO3- <=> ADP + Orthophosphate + Malonyl-CoA (R00742, EC 6.4.1.2). Catalysed by acetyl-CoA carboxylase, biotin carboxylase subunit: M667_04430; acetyl-CoA carboxylase carboxyl transferase subunit alpha: M667_10045; acetyl-CoA carboxylase carboxyl transferase subunit beta: M667_08595; acetyl-CoA carboxylase biotin carboxyl carrier protein: M667_04435.
* Succinate <=> Succinyl-CoA. ATP + Succinate + CoA <=> ADP + Orthophosphate + Succinyl-CoA (R00405, EC 6.2.1.5). Catalysed by succinyl-CoA synthetase alpha subunit: M667_17170; succinyl-CoA synthetase beta subunit: sucC (M667_19095).
* Methylglyoxal => Hydroxyacetone. Methylglyoxal + NADPH + H+ <=> Hydroxyacetone + NADP+ (R02528, EC 1.1.1.-). Catalysed by NADP-dependent alcohol dehydrogenase: M667_16805.

Name of this pathway: Propanoate metabolism - Cellulophaga baltica NN016038
KEGG pathway cbal00640
Class: Metabolism > Carbohydrate metabolism
